Riboflavin biosynthesis in Pelotomaculum thermopropionicum SI

Class: Cofactor biosynthesis. Proteins placed by automatic annotation (unreviewed entries).

Sub-pathway: 2-hydroxy-3-oxobutyl phosphate from D-ribulose 5-phosphate
Step 1 of 1: 3,4-dihydroxy-2-butanone-4-phosphate synthase (EC 4.1.99.12); GTP cyclohydrolase II (EC 3.5.4.25). Genes: ribBA (PTH_1759, A5D1C8)
  D-ribulose 5-phosphate = (2S)-2-hydroxy-3-oxobutyl phosphate + formate + H(+) [RHEA:18457]
  GTP + 4 H2O = 2,5-diamino-6-hydroxy-4-(5-phosphoribosylamino)-pyrimidine + formate + 2 phosphate + 3 H(+) [RHEA:23704]

Sub-pathway: 5-amino-6-(D-ribitylamino)uracil from GTP
Step 2 of 4: diaminohydroxyphosphoribosylaminopyrimidine deaminase (EC 3.5.4.26); 5-amino-6-(5-phosphoribosylamino)uracil reductase (EC 1.1.1.193). Genes: PTH_1761 (A5D1D0)
  2,5-diamino-6-hydroxy-4-(5-phosphoribosylamino)-pyrimidine + H2O + H(+) = 5-amino-6-(5-phospho-D-ribosylamino)uracil + NH4(+) [RHEA:21868]
  5-amino-6-(5-phospho-D-ribitylamino)uracil + NADP(+) = 5-amino-6-(5-phospho-D-ribosylamino)uracil + NADPH + H(+) [RHEA:17845]
